MapMan bin: Solute transport > channels > VIC superfamily > voltage-gated potassium cation channel (TPK/KCO)
Species: Malus domestica
Database: MapMan bin assignment (PLAZA 5.0)
Identifier: 24.3.2.3
Parent bin: Solute transport > channels > VIC superfamily

Genes assigned to this bin (11):
MD00G1057000, MD03G1183700, MD11G1200700, MD09G1150900, MD12G1105100, MD17G1284200, MD09G1289500, MD05G1290400, MD10G1337300, MD03G1183800, MD10G1266500
